Monobactam biosynthesis - Thauera sp. GDN1
KEGG pathway thag00261
Organism: Thauera sp. GDN1 (Prokaryotes > Bacteria > Betaproteobacteria > Thauera)
Projected from a reference pathway through KEGG orthologs, so not all of it need apply to this organism.
Only part of this genome's gene assignments is listed here.
Class: Metabolism > Biosynthesis of other secondary metabolites

[Reactions]
  L-Aspartate => 4-Phospho-L-aspartate. ATP + L-Aspartate <=> ADP + 4-Phospho-L-aspartate (R00480, EC 2.7.2.4). Catalysed by aspartate kinase: CKCBHOJB_01508.
  Sulfate => Adenylyl sulfate. ATP + Sulfate <=> Diphosphate + Adenylyl sulfate (R00529, EC 2.7.7.4). Catalysed by bifunctional enzyme CysN/CysC: cysNC (CKCBHOJB_02349); sulfate adenylyltransferase subunit 1: cysN (CKCBHOJB_03136); sulfate adenylyltransferase subunit 2: cysD_1 (CKCBHOJB_02348), cysD_2 (CKCBHOJB_03135).
  Pyruvate + L-Aspartate 4-semialdehyde => (2S,4S)-4-Hydroxy-2,3,4,5-tetrahydrodipicolinate. L-Aspartate 4-semialdehyde + Pyruvate <=> (2S,4S)-4-Hydroxy-2,3,4,5-tetrahydrodipicolinate + H2O (R10147, EC 4.3.3.7). Catalysed by 4-hydroxy-tetrahydrodipicolinate synthase: dapA (CKCBHOJB_01340).
  (2S,4S)-4-Hydroxy-2,3,4,5-tetrahydrodipicolinate => 2,3,4,5-Tetrahydrodipicolinate. 2,3,4,5-Tetrahydrodipicolinate + NAD+ + H2O <=> (2S,4S)-4-Hydroxy-2,3,4,5-tetrahydrodipicolinate + NADH + H+ (R04198, EC 1.17.1.8). Catalysed by 4-hydroxy-tetrahydrodipicolinate reductase: dapB (CKCBHOJB_01413).
  (2S,4S)-4-Hydroxy-2,3,4,5-tetrahydrodipicolinate => 2,3,4,5-Tetrahydrodipicolinate. 2,3,4,5-Tetrahydrodipicolinate + NADP+ + H2O <=> (2S,4S)-4-Hydroxy-2,3,4,5-tetrahydrodipicolinate + NADPH + H+ (R04199, EC 1.17.1.8). Catalysed by 4-hydroxy-tetrahydrodipicolinate reductase: dapB.

[Other genes on the map]
  asd (CKCBHOJB_01283): Aspartate-semialdehyde dehydrogenase [K00133; EC 1.2.1.11]
